# Mismatch repair - Bacillus stercoris
KEGG pathway bstr03430
Organism: Bacillus stercoris (Prokaryotes > Bacteria > Bacilli > Bacillus)
Projected from a reference pathway through KEGG orthologs, so not all of it need apply to this organism.
Class: Genetic Information Processing > Replication and repair

DNA mismatch repair (MMR) is a highly conserved biological pathway that plays a key role in maintaining genomic stability. MMR corrects DNA mismatches generated during DNA replication, thereby preventing mutations from becoming permanent in dividing cells. MMR also suppresses homologous recombination and was recently shown to play a role in DNA damage signaling. Defects in MMR are associated with genome-wide instability, predisposition to certain types of cancer including HNPCC, resistance to certain chemotherapeutic agents, and abnormalities in meiosis and sterility in mammalian systems. The Escherichia coli MMR pathway has been extensively studied and is well characterized. In E. coli, the mismatch-activated MutS-MutL-ATP complex licenses MutH to incise the nearest unmethylated GATC sequence. UvrD and an exonuclease generate a gap. This gap is filled by pol III and DNA ligase. The GATC sites are then methylated by Dam. Several human MMR proteins have been identified based on their homology to E. coli MMR proteins. These include human homologs of MutS and MutL. Although E. coli MutS and MutL proteins are homodimers, human MutS and MutL homologs are heterodimers. The role of hemimethylated dGATC sites as a signal for strand discrimination is not conserved from E. coli to human. Human MMR is presumed to be nick-directed in vivo, and is thought to discriminate daughter and template strands using a strand-specific nick.

Genes:
mutS (QI003_09115): DNA mismatch repair protein MutS [K03555]
mutS (QI003_12540): DNA mismatch repair protein MutS [K03555]
mutSB (QI003_17465): endonuclease MutS2 [K07456]
mutL (QI003_09120): DNA mismatch repair endonuclease MutL [K03572]
mutL (QI003_12545): DNA mismatch repair endonuclease MutL [K03572]
QI003_23675: UvrD-helicase domain-containing protein [K03657; EC 5.6.2.4]
pcrA (QI003_03625): DNA helicase PcrA [K03657; EC 5.6.2.4]
yjcD (QI003_06370): ATP-dependent helicase [K03657; EC 5.6.2.4]
helD (QI003_20215): DNA helicase IV [K03657; EC 5.6.2.4]
xseA (QI003_15535): exodeoxyribonuclease VII large subunit [K03601; EC 3.1.11.6]
xseB (QI003_15530): exodeoxyribonuclease VII small subunit [K03602; EC 3.1.11.6]
recJ (QI003_16970): single-stranded-DNA-specific exonuclease RecJ [K07462; EC 3.1.-.-]
ssbA (QI003_24100): single-stranded DNA-binding protein SsbA [K03111]
ssbB (QI003_21625): single-stranded DNA-binding protein SsbB [K03111]
dnaE (QI003_17805): DNA polymerase III subunit alpha [K02337; EC 2.7.7.7]
QI003_08895: PolC-type DNA polymerase III [K03763; EC 2.7.7.7]
QI003_12320: PolC-type DNA polymerase III [K03763; EC 2.7.7.7]
dnaN (QI003_00010): DNA polymerase III subunit beta [K02338; EC 2.7.7.7]
dnaX (QI003_00130): DNA polymerase III subunit gamma/tau [K02343; EC 2.7.7.7]
holA (QI003_16170): DNA polymerase III subunit delta [K02340; EC 2.7.7.7]
holB (QI003_00215): DNA polymerase III subunit delta' [K02341; EC 2.7.7.7]
ligA (QI003_03630): NAD-dependent DNA ligase LigA [K01972; EC 6.5.1.2]
